tetrahydrofolate salvage from 5,10-methenyltetrahydrofolate

Organism: Yersinia pestis CO92
Source: YPES214092Cyc 21.5 (computationally predicted pathway/genome database)

Identifier: PWY-6613
Synonyms: folic acid salvage; folate salvage; THF salvage
Pathway class: Folate Biosynthesis
Part of: superpathway of tetrahydrofolate biosynthesis and salvage
Linked pathways: tetrahydrofolate -> folate polyglutamylation
Evidence: computational

Reactions in order:
1. H2O + 5,10-methenyltetrahydrofolate <=> H+ + 10-formyl-tetrahydrofolate (EC 3.5.4.9; METHENYLTHFCYCLOHYDRO-RXN)
   enzyme: bifunctional 5,10-methylene-tetrahydrofolate dehydrogenase/ 5,10-methylene-tetrahydrofolate cyclohydrolase, encoded by folD (YPO2824)
2. 10-formyl-tetrahydrofolate + N1-(5-phospho-β-D-ribosyl)glycinamide => H+ + tetrahydrofolate + N2-formyl-N1-(5-phospho-β-D-ribosyl)glycinamide (EC 2.1.2.2; GART-RXN)
   enzyme: phosphoribosylglycinamide formyltransferase, encoded by purN (YPO2829)

Genes (2): folD, purN
